A KEGG organism pathway
Organism: Trichechus manatus latirostris (Florida manatee) (Eukaryotes > Animals > Mammals > other Eutheria)
Projected from a reference pathway through KEGG orthologs, so not all of it need apply to this organism.

## Genes
- MDH1 (101349161): malate dehydrogenase, cytoplasmic [K00025; EC 1.1.1.37]
- GLUD1 (101344667): glutamate dehydrogenase (NAD(P)+) [K00261; EC 1.4.1.3]
- GLS2 (101347685): glutaminase liver isoform, mitochondrial isoform X1 [K01425; EC 3.5.1.2]
- FXYD2 (111822243): sodium/potassium-transporting ATPase subunit gamma [K01538]
- ATP1A3 (101345071): sodium/potassium-transporting ATPase subunit alpha-3 [K01539; EC 7.2.2.13]
- 101355408: sodium/potassium-transporting ATPase subunit alpha-2 [K01539; EC 7.2.2.13]
- 101361490: LOW QUALITY PROTEIN: sodium/potassium-transporting ATPase subunit alpha-4 [K01539; EC 7.2.2.13]
- ATP1A1 (101361788): sodium/potassium-transporting ATPase subunit alpha-1 [K01539; EC 7.2.2.13]
- ATP1B4 (101343098): protein ATP1B4 isoform X3 [K01540]
- ATP1B3 (101343204): sodium/potassium-transporting ATPase subunit beta-3 [K01540]
- ATP1B2 (101352110): sodium/potassium-transporting ATPase subunit beta-2 [K01540]
- ATP1B1 (101358687): sodium/potassium-transporting ATPase subunit beta-1 isoform X1 [K01540]
- PCK2 (101343675): phosphoenolpyruvate carboxykinase [GTP], mitochondrial [K01596; EC 4.1.1.32]
- PCK1 (101350173): phosphoenolpyruvate carboxykinase, cytosolic [GTP] [K01596; EC 4.1.1.32]
- AQP1 (101348126): aquaporin-1 isoform X2 [K09864]
- SLC9A3 (101343708): sodium\/hydrogen exchanger 3 [K12040]
- SLC4A4 (101360693): electrogenic sodium bicarbonate cotransporter 1 isoform X1 [K13575]
- SLC38A3 (101341694): sodium-coupled neutral amino acid transporter 3 [K13576]
- SLC25A10 (101342659): mitochondrial dicarboxylate carrier isoform X1 [K13577]
- CA2 (101349680): carbonic anhydrase 2 [K18245; EC 4.2.1.1]
- CA4 (101347596): carbonic anhydrase 4 [K18246; EC 4.2.1.1]

Name of this pathway: Proximal tubule bicarbonate reclamation - Trichechus manatus latirostris (Florida manatee)
KEGG pathway tmu04964
Class: Organismal Systems > Excretory system
